Fructose and mannose metabolism - Magnetospirillum sp. XM-1
KEGG pathway magx00051
Organism: Magnetospirillum sp. XM-1 (Prokaryotes > Bacteria > Alphaproteobacteria > Magnetospirillum)
Projected from a reference pathway through KEGG orthologs, so not all of it need apply to this organism.
Class: Metabolism > Carbohydrate metabolism

GDP-Man biosynthesis, Fru-6P => GDP-Man (module M01000, complete in this genome):
1) D-Fructose 6-phosphate <=> D-Mannose 6-phosphate. D-Mannose 6-phosphate <=> D-Fructose 6-phosphate (R00772, EC 5.3.1.8). Catalysed by mannose-1-phosphate guanylyltransferase / mannose-6-phosphate isomerase: cpsB (XM1_0886).
2) D-Mannose 6-phosphate <=> D-Mannose 1-phosphate (R01818, EC 5.4.2.8). Catalysed by phosphomannomutase: exoC (XM1_0249).
3) D-Mannose 1-phosphate => GDP-mannose. GTP + D-Mannose 1-phosphate <=> Diphosphate + GDP-mannose (R00885, EC 2.7.7.13). Catalysed by mannose-1-phosphate guanylyltransferase / mannose-6-phosphate isomerase: cpsB.

Further reactions:
  D-Fructose => D-Fructose 6-phosphate. ATP + D-Fructose <=> ADP + D-Fructose 6-phosphate (R00760, EC 2.7.1.4). Catalysed by fructokinase: mak (XM1_3870).
  D-Fructose 6-phosphate => D-Fructose 1,6-bisphosphate. ATP + D-Fructose 6-phosphate <=> ADP + D-Fructose 1,6-bisphosphate (R00756, EC 2.7.1.11). Catalysed by ATP-dependent phosphofructokinase / diphosphate-dependent phosphofructokinase: pfkA (XM1_3356), XM1_0291.
  D-Fructose 1,6-bisphosphate => D-Fructose 6-phosphate. D-Fructose 1,6-bisphosphate + H2O <=> D-Fructose 6-phosphate + Orthophosphate (R00762, EC 3.1.3.11). Catalysed by fructose-1,6-bisphosphatase II: glpX (XM1_2008); fructose-1,6-bisphosphatase I: fbp (XM1_3478); fructose-1,6-bisphosphatase II / sedoheptulose-1,7-bisphosphatase: glpX (XM1_1595).
  D-Fructose 6-phosphate <=> D-Fructose 1,6-bisphosphate. Diphosphate + D-Fructose 6-phosphate <=> Orthophosphate + D-Fructose 1,6-bisphosphate (R00764, EC 2.7.1.90). Catalysed by ATP-dependent phosphofructokinase / diphosphate-dependent phosphofructokinase: pfkA, XM1_0291.
  D-Fructose 1,6-bisphosphate <=> D-Glyceraldehyde 3-phosphate. D-Fructose 1,6-bisphosphate <=> Glycerone phosphate + D-Glyceraldehyde 3-phosphate (R01068, EC 4.1.2.13). Catalysed by fructose-bisphosphate aldolase, class II: fda (XM1_2006).
  D-Glyceraldehyde 3-phosphate <=> Glycerone phosphate (R01015, EC 5.3.1.1). Catalysed by triosephosphate isomerase (TIM): tpiA (XM1_3602).
  D-Fructose 1-phosphate <=> Glycerone phosphate + D-Glyceraldehyde (R02568, EC 4.1.2.13). Catalysed by fructose-bisphosphate aldolase, class II: fda.
  D-Mannose => D-Mannose 6-phosphate. Protein N(pi)-phospho-L-histidine + D-Mannose <=> Protein histidine + D-Mannose 6-phosphate (R02630, EC 2.7.1.191). Catalysed by mannose PTS system EIIA component: XM1_0543.
  D-Allose 6-phosphate <=> D-Allulose 6-phosphate (R09030, EC 5.3.1.6). Catalysed by ribose 5-phosphate isomerase B: rpiB (XM1_3120).

Modules complete in this genome:
  GDP-Man biosynthesis, Fru-6P => GDP-Man (M01000)
